Clusters of the STRING functional association network
Organism: Ophiocordyceps sp. camponotisaundersi

Mixed, incl. Chloride channel, core, and Ovarian tumor domain proteases: CP533_6679 (Uncharacterized protein); CP533_4436 (Uncharacterized protein); CP533_3325 (Uncharacterized protein); CP533_4590 (Chloride channel protein); CP533_0116 (Lipase_3 domain-containing protein); CP533_3264 (Uncharacterized protein); CP533_3843 (RING-type domain-containing protein); CP533_6749 (Uncharacterized protein); CP533_4272 (Uncharacterized protein); CP533_0200 (MARVEL domain-containing protein); CP533_4264 (RING-type domain-containing protein); CP533_1899 (Chloride channel protein)
Chloride channel, core, and Ovarian tumor domain proteases: CP533_3325 (Uncharacterized protein); CP533_4590 (Chloride channel protein); CP533_3843 (RING-type domain-containing protein); CP533_6749 (Uncharacterized protein); CP533_4272 (Uncharacterized protein); CP533_4264 (RING-type domain-containing protein); CP533_1899 (Chloride channel protein)
Mixed, incl. Marvel domain, and Serine biosynthesis: CP533_6679 (Uncharacterized protein); CP533_4436 (Uncharacterized protein); CP533_0116 (Lipase_3 domain-containing protein); CP533_3264 (Uncharacterized protein); CP533_0200 (MARVEL domain-containing protein)
Mixed, incl. Magnesium transporter NIPA, and Sphingolipid binding: CP533_6851 (Uncharacterized protein); CP533_0308 (Uncharacterized protein); CP533_3852 (Uncharacterized protein); CP533_1919 (GLTP domain-containing protein); CP533_2406 (Uncharacterized protein); CP533_1791 (Senescence domain-containing protein)
NRAGE signals death through JNK, and RhoGEF domain: CP533_2983 (Uncharacterized protein); CP533_3176 (Uncharacterized protein); CP533_6404 (Uncharacterized protein); CP533_6408 (Uncharacterized protein); CP533_6751 (DH domain-containing protein)
Probable O-methyltransferase UstE-like, and Retrograde transport, endosome to Golgi: CP533_0339 (Uncharacterized protein); CP533_2877 (Uncharacterized protein); CP533_4672 (Uncharacterized protein); CP533_5461 (S5A_REDUCTASE domain-containing protein); CP533_1809 (S5A_REDUCTASE domain-containing protein); CP533_1230 (Uncharacterized protein)
Mixed, incl. Acetyltransferase (GNAT) family, and Sulfation: CP533_0516 (Uncharacterized protein); CP533_1524 (Uncharacterized protein); CP533_0638 (Uncharacterized protein); CP533_6933 (Uncharacterized protein); CP533_2973 (N-acetyltransferase domain-containing protein); CP533_3320 (Zeta_toxin domain-containing protein); CP533_3987 (Uncharacterized protein); CP533_0773 (Iwr1 domain-containing protein); CP533_3864 (Uncharacterized protein); CP533_0104 (Lipase_3 domain-containing protein); CP533_3465 (Uncharacterized protein); CP533_3432 (Uncharacterized protein); CP533_3832 (Uncharacterized protein); CP533_1688 (N-acetyltransferase domain-containing protein)
Mixed, incl. Sulfation, and Whi5 like: CP533_0516 (Uncharacterized protein); CP533_1524 (Uncharacterized protein); CP533_6933 (Uncharacterized protein); CP533_3320 (Zeta_toxin domain-containing protein); CP533_3987 (Uncharacterized protein); CP533_3432 (Uncharacterized protein); CP533_3832 (Uncharacterized protein)
Acetyltransferase (GNAT) family, and Arachidonate production from DAG: CP533_2973 (N-acetyltransferase domain-containing protein); CP533_0773 (Iwr1 domain-containing protein); CP533_3864 (Uncharacterized protein); CP533_0104 (Lipase_3 domain-containing protein); CP533_1688 (N-acetyltransferase domain-containing protein)
Mixed, incl. Protein prenyltransferase, alpha subunit, and Protein secretion: CP533_5680 (Uncharacterized protein); CP533_6210 (Uncharacterized protein); CP533_6546 (Uncharacterized protein); CP533_6639 (CENP-H domain-containing protein); CP533_5903 (Uncharacterized protein); CP533_4330 (Uncharacterized protein)
Mixed, incl. UBA-like domain, and Basic-leucine zipper domain: CP533_3345 (Uncharacterized protein); CP533_0023 (Uncharacterized protein); CP533_2599 (BZIP domain-containing protein); CP533_5159 (Uncharacterized protein); CP533_6642 (DUF2470 domain-containing protein)
Mixed, incl. Tag1, and Pal1 cell morphology: CP533_4351 (Uncharacterized protein); CP533_4053 (Uncharacterized protein); CP533_4128 (Uncharacterized protein); CP533_0563 (Uncharacterized protein); CP533_1115 (Uncharacterized protein)
Mixed, incl. Protein tyrosine phosphatase activity, and ERK/MAPK targets: CP533_3915 (Uncharacterized protein); CP533_6111 (Uncharacterized protein); CP533_3564 (Uncharacterized protein); CP533_2979 (Uncharacterized protein); CP533_1058 (Protein kinase domain-containing protein); CP533_4369 (MADS-box domain-containing protein); CP533_1070 (Uncharacterized protein); CP533_0443 (Uncharacterized protein); CP533_0032 (Uncharacterized protein); CP533_0746 (Uncharacterized protein); CP533_3133 (Uncharacterized protein); CP533_4682 (TRP_N domain-containing protein); CP533_3024 (Mitogen-activated protein kinase); CP533_3164 (Uncharacterized protein); CP533_1994 (Mitogen-activated protein kinase); CP533_5345 (Uncharacterized protein); CP533_1377 (Uncharacterized protein); CP533_3257 (14_3_3 domain-containing protein); CP533_5734 (Uncharacterized protein); CP533_5544 (Uncharacterized protein); CP533_0582 (Putative heat-labile enterotoxin); CP533_0797 (Protein kinase domain-containing protein); CP533_3973 (Protein kinase domain-containing protein); CP533_5312 (Putative heat-labile enterotoxin); CP533_2836 (Uncharacterized protein); CP533_2645 (14_3_3 domain-containing protein); CP533_6640 (Uncharacterized protein); CP533_0792 (Uncharacterized protein); CP533_4257 (Uncharacterized protein); CP533_4301 (CFEM domain-containing protein); CP533_2486 (Putative heat-labile enterotoxin); CP533_1601 (SH3 domain-containing protein); CP533_1088 (Protein kinase domain-containing protein); CP533_5212 (Uncharacterized protein); CP533_1648 (TRP_N domain-containing protein)
Mixed, incl. RAF-independent MAPK1/3 activation, and 14-3-3 domain: CP533_3915 (Uncharacterized protein); CP533_6111 (Uncharacterized protein); CP533_3564 (Uncharacterized protein); CP533_1058 (Protein kinase domain-containing protein); CP533_4369 (MADS-box domain-containing protein); CP533_0443 (Uncharacterized protein); CP533_3133 (Uncharacterized protein); CP533_3024 (Mitogen-activated protein kinase); CP533_3164 (Uncharacterized protein); CP533_1994 (Mitogen-activated protein kinase); CP533_1377 (Uncharacterized protein); CP533_3257 (14_3_3 domain-containing protein); CP533_5544 (Uncharacterized protein); CP533_0797 (Protein kinase domain-containing protein); CP533_3973 (Protein kinase domain-containing protein); CP533_2645 (14_3_3 domain-containing protein); CP533_6640 (Uncharacterized protein); CP533_0792 (Uncharacterized protein); CP533_4301 (CFEM domain-containing protein); CP533_1088 (Protein kinase domain-containing protein)
Mixed, incl. ERK/MAPK targets, and 14-3-3 domain: CP533_6111 (Uncharacterized protein); CP533_4369 (MADS-box domain-containing protein); CP533_0443 (Uncharacterized protein); CP533_3133 (Uncharacterized protein); CP533_3024 (Mitogen-activated protein kinase); CP533_3164 (Uncharacterized protein); CP533_1994 (Mitogen-activated protein kinase); CP533_1377 (Uncharacterized protein); CP533_3257 (14_3_3 domain-containing protein); CP533_5544 (Uncharacterized protein); CP533_2645 (14_3_3 domain-containing protein); CP533_6640 (Uncharacterized protein); CP533_0792 (Uncharacterized protein); CP533_4301 (CFEM domain-containing protein)
MAP kinase activity, and Myogenesis: CP533_6111 (Uncharacterized protein); CP533_4369 (MADS-box domain-containing protein); CP533_1994 (Mitogen-activated protein kinase); CP533_5544 (Uncharacterized protein); CP533_6640 (Uncharacterized protein)
14-3-3 domain, and MAP kinase kinase activity: CP533_0443 (Uncharacterized protein); CP533_3133 (Uncharacterized protein); CP533_3257 (14_3_3 domain-containing protein); CP533_2645 (14_3_3 domain-containing protein); CP533_4301 (CFEM domain-containing protein)
Mixed, incl. Protein tyrosine phosphatase activity, and Guanine nucleotide exchange factor for Ras-like GTPases: CP533_2979 (Uncharacterized protein); CP533_1070 (Uncharacterized protein); CP533_0032 (Uncharacterized protein); CP533_0746 (Uncharacterized protein); CP533_4682 (TRP_N domain-containing protein); CP533_5345 (Uncharacterized protein); CP533_5734 (Uncharacterized protein); CP533_0582 (Putative heat-labile enterotoxin); CP533_5312 (Putative heat-labile enterotoxin); CP533_2836 (Uncharacterized protein); CP533_4257 (Uncharacterized protein); CP533_2486 (Putative heat-labile enterotoxin); CP533_1601 (SH3 domain-containing protein); CP533_5212 (Uncharacterized protein); CP533_1648 (TRP_N domain-containing protein)
Mixed, incl. Guanine nucleotide exchange factor for Ras-like GTPases, and Glycoside hydrolase family 17: CP533_2979 (Uncharacterized protein); CP533_1070 (Uncharacterized protein); CP533_0032 (Uncharacterized protein); CP533_0746 (Uncharacterized protein); CP533_5345 (Uncharacterized protein); CP533_5734 (Uncharacterized protein); CP533_5312 (Putative heat-labile enterotoxin); CP533_4257 (Uncharacterized protein); CP533_1601 (SH3 domain-containing protein); CP533_5212 (Uncharacterized protein)
Mixed, incl. Glycoside hydrolase family 17, and Non-membrane spanning protein tyrosine kinase activity: CP533_0746 (Uncharacterized protein); CP533_5345 (Uncharacterized protein); CP533_4257 (Uncharacterized protein); CP533_1601 (SH3 domain-containing protein); CP533_5212 (Uncharacterized protein)
Mixed, incl. Cell-cell signaling, and UMP salvage: CP533_3745 (Uncharacterized protein); CP533_3744 (Uncharacterized protein); CP533_0668 (Uncharacterized protein); CP533_5233 (Zn(2)-C6 fungal-type domain-containing protein); CP533_1060 (G_PROTEIN_RECEP_F2_4 domain-containing protein); CP533_6241 (Uncharacterized protein); CP533_2107 (Uncharacterized protein); CP533_2444 (Uncharacterized protein); CP533_1846 (Putative aspartyl protease); CP533_3475 (FHA domain-containing protein); CP533_5119 (Protein kinase domain-containing protein); CP533_0177 (F-box domain-containing protein)
UMP salvage, and Epithelial tube morphogenesis: CP533_3745 (Uncharacterized protein); CP533_3744 (Uncharacterized protein); CP533_2107 (Uncharacterized protein); CP533_2444 (Uncharacterized protein); CP533_5119 (Protein kinase domain-containing protein)
G alpha (i) signalling events, and cAMP metabolic process: CP533_5644 (Uncharacterized protein); CP533_2204 (Uncharacterized protein); CP533_3039 (Uncharacterized protein); CP533_4666 (Phosphodiesterase); CP533_4203 (Uncharacterized protein); CP533_6900 (Uncharacterized protein); CP533_6050 (Uncharacterized protein); CP533_4234 (Uncharacterized protein); CP533_5045 (Uncharacterized protein); CP533_4172 (Uncharacterized protein); CP533_2766 (WD_REPEATS_REGION domain-containing protein); CP533_4904 (Uncharacterized protein); CP533_1895 (Lysophospholipase NTE1); CP533_0118 (Git3 domain-containing protein)
GTPase complex, and Glucose receptor Git3, N-terminal: CP533_2204 (Uncharacterized protein); CP533_3039 (Uncharacterized protein); CP533_6900 (Uncharacterized protein); CP533_5045 (Uncharacterized protein); CP533_4172 (Uncharacterized protein); CP533_2766 (WD_REPEATS_REGION domain-containing protein); CP533_0118 (Git3 domain-containing protein)
Stress-activated MAPK cascade, and Osmosensory signaling pathway: CP533_1575 (Opy2 domain-containing protein); CP533_0491 (Uncharacterized protein); CP533_4812 (Protein kinase domain-containing protein); CP533_6310 (Protein kinase domain-containing protein); CP533_0914 (HPt domain-containing protein); CP533_4196 (Protein kinase domain-containing protein); CP533_4981 (Uncharacterized protein); CP533_6598 (Protein kinase domain-containing protein); CP533_2738 (Uncharacterized protein); CP533_0119 (Response regulatory domain-containing protein); CP533_3547 (SH3 domain-containing protein); CP533_6583 (MAP kinase kinase kinase)
MAPK1 (ERK2) activation, and MAP kinase kinase kinase activity: CP533_4812 (Protein kinase domain-containing protein); CP533_6310 (Protein kinase domain-containing protein); CP533_4196 (Protein kinase domain-containing protein); CP533_4981 (Uncharacterized protein); CP533_6598 (Protein kinase domain-containing protein); CP533_3547 (SH3 domain-containing protein); CP533_6583 (MAP kinase kinase kinase)
Mixed, incl. MTOR signalling, and Intracellular signaling by second messengers: CP533_6538 (WAPL domain-containing protein); CP533_2376 (Aa_trans domain-containing protein); CP533_4465 (RRM domain-containing protein); CP533_1475 (Peptidylprolyl isomerase); CP533_5251 (Protein kinase domain-containing protein); CP533_2686 (AMPKBI domain-containing protein); CP533_0884 (Protein kinase domain-containing protein); CP533_4021 (Protein kinase domain-containing protein); CP533_0849 (Uncharacterized protein); CP533_4555 (DUF1752 domain-containing protein); CP533_0408 (Peptidase A1 domain-containing protein); CP533_2966 (Uncharacterized protein); CP533_2833 (Rho-GAP domain-containing protein); CP533_4430 (Aa_trans domain-containing protein); CP533_6685 (Protein kinase domain-containing protein); CP533_4766 (DOMON domain-containing protein); CP533_6466 (Uncharacterized protein); CP533_5346 (Uncharacterized protein); CP533_2829 (Protein phosphatase); CP533_4431 (Uncharacterized protein); CP533_4557 (Uncharacterized protein); CP533_0965 (Protein kinase domain-containing protein); CP533_4433 (Uncharacterized protein); CP533_4201 (Non-specific serine/threonine protein kinase); CP533_4143 (Alternative oxidase); CP533_5684 (HRDC domain-containing protein); CP533_2839 (Uncharacterized protein); CP533_0939 (Uncharacterized protein); CP533_3972 (Uncharacterized protein); CP533_1440 (Uncharacterized protein); CP533_1322 (WD_REPEATS_REGION domain-containing protein); CP533_0678 (Uncharacterized protein); CP533_4160 (WD_REPEATS_REGION domain-containing protein); CP533_6164 (PPM-type phosphatase domain-containing protein); CP533_1447 (Zn(2)-C6 fungal-type domain-containing protein); CP533_0001 (Protein kinase domain-containing protein); CP533_2259 (Protein kinase domain-containing protein); CP533_2702 (Uncharacterized protein); CP533_2718 (PPM-type phosphatase domain-containing protein); CP533_2495 (Protein kinase domain-containing protein); CP533_4786 (Non-specific serine/threonine protein kinase); CP533_4523 (Uncharacterized protein); CP533_0304 (Uncharacterized protein); CP533_2637 (Rap-GAP domain-containing protein); CP533_4199 (Uncharacterized protein); CP533_2659 (Protein kinase domain-containing protein); CP533_6352 (PPM-type phosphatase domain-containing protein); CP533_5280 (Protein kinase domain-containing protein); CP533_3419 (Uncharacterized protein); CP533_4291 (AMPK1_CBM domain-containing protein); CP533_3524 (Aa_trans domain-containing protein); CP533_5392 (Serine/threonine-protein kinase TOR); CP533_2756 (Protein kinase domain-containing protein); CP533_1674 (Non-specific serine/threonine protein kinase); CP533_2076 (Uncharacterized protein); CP533_5073 (Protein kinase domain-containing protein); CP533_2165 (Uncharacterized protein); CP533_1770 (Non-specific serine/threonine protein kinase); CP533_5094 (Uncharacterized protein); CP533_5909 (Uncharacterized protein)
Mixed, incl. VEGFA-VEGFR2 Pathway, and Tyrosine transport: CP533_6538 (WAPL domain-containing protein); CP533_2376 (Aa_trans domain-containing protein); CP533_1475 (Peptidylprolyl isomerase); CP533_4021 (Protein kinase domain-containing protein); CP533_0849 (Uncharacterized protein); CP533_0408 (Peptidase A1 domain-containing protein); CP533_4430 (Aa_trans domain-containing protein); CP533_4766 (DOMON domain-containing protein); CP533_6466 (Uncharacterized protein); CP533_4431 (Uncharacterized protein); CP533_4557 (Uncharacterized protein); CP533_5684 (HRDC domain-containing protein); CP533_1440 (Uncharacterized protein); CP533_1322 (WD_REPEATS_REGION domain-containing protein); CP533_0678 (Uncharacterized protein); CP533_4160 (WD_REPEATS_REGION domain-containing protein); CP533_0001 (Protein kinase domain-containing protein); CP533_2259 (Protein kinase domain-containing protein); CP533_2702 (Uncharacterized protein); CP533_4786 (Non-specific serine/threonine protein kinase); CP533_4523 (Uncharacterized protein); CP533_0304 (Uncharacterized protein); CP533_2637 (Rap-GAP domain-containing protein); CP533_2659 (Protein kinase domain-containing protein); CP533_3524 (Aa_trans domain-containing protein); CP533_5392 (Serine/threonine-protein kinase TOR); CP533_1674 (Non-specific serine/threonine protein kinase); CP533_2165 (Uncharacterized protein); CP533_5094 (Uncharacterized protein)
Mixed, incl. VEGFA-VEGFR2 Pathway, and Response to amino acid: CP533_6538 (WAPL domain-containing protein); CP533_1475 (Peptidylprolyl isomerase); CP533_4021 (Protein kinase domain-containing protein); CP533_0849 (Uncharacterized protein); CP533_0408 (Peptidase A1 domain-containing protein); CP533_4766 (DOMON domain-containing protein); CP533_6466 (Uncharacterized protein); CP533_4557 (Uncharacterized protein); CP533_5684 (HRDC domain-containing protein); CP533_1440 (Uncharacterized protein); CP533_1322 (WD_REPEATS_REGION domain-containing protein); CP533_0678 (Uncharacterized protein); CP533_4160 (WD_REPEATS_REGION domain-containing protein); CP533_0001 (Protein kinase domain-containing protein); CP533_2259 (Protein kinase domain-containing protein); CP533_2702 (Uncharacterized protein); CP533_4786 (Non-specific serine/threonine protein kinase); CP533_0304 (Uncharacterized protein); CP533_2637 (Rap-GAP domain-containing protein); CP533_2659 (Protein kinase domain-containing protein); CP533_3524 (Aa_trans domain-containing protein); CP533_5392 (Serine/threonine-protein kinase TOR); CP533_1674 (Non-specific serine/threonine protein kinase); CP533_2165 (Uncharacterized protein)
TOR complex, and Response to amino acid: CP533_6538 (WAPL domain-containing protein); CP533_4766 (DOMON domain-containing protein); CP533_6466 (Uncharacterized protein); CP533_4557 (Uncharacterized protein); CP533_5684 (HRDC domain-containing protein); CP533_1322 (WD_REPEATS_REGION domain-containing protein); CP533_0678 (Uncharacterized protein); CP533_4160 (WD_REPEATS_REGION domain-containing protein); CP533_2702 (Uncharacterized protein); CP533_4786 (Non-specific serine/threonine protein kinase); CP533_0304 (Uncharacterized protein); CP533_2637 (Rap-GAP domain-containing protein); CP533_5392 (Serine/threonine-protein kinase TOR)
Response to amino acid: CP533_6466 (Uncharacterized protein); CP533_1322 (WD_REPEATS_REGION domain-containing protein); CP533_0678 (Uncharacterized protein); CP533_0304 (Uncharacterized protein); CP533_5392 (Serine/threonine-protein kinase TOR)
TORC2 complex, and 3-5 exonuclease: CP533_4557 (Uncharacterized protein); CP533_5684 (HRDC domain-containing protein); CP533_4160 (WD_REPEATS_REGION domain-containing protein); CP533_2702 (Uncharacterized protein); CP533_4786 (Non-specific serine/threonine protein kinase)
VEGFR2 mediated cell proliferation, and Protein kinase, C-terminal: CP533_4021 (Protein kinase domain-containing protein); CP533_2259 (Protein kinase domain-containing protein); CP533_2659 (Protein kinase domain-containing protein); CP533_1674 (Non-specific serine/threonine protein kinase); CP533_2165 (Uncharacterized protein)
Mixed, incl. Energy dependent regulation of mTOR by LKB1-AMPK, and PPM-type phosphatase-like domain: CP533_5251 (Protein kinase domain-containing protein); CP533_2686 (AMPKBI domain-containing protein); CP533_0884 (Protein kinase domain-containing protein); CP533_4555 (DUF1752 domain-containing protein); CP533_2966 (Uncharacterized protein); CP533_2833 (Rho-GAP domain-containing protein); CP533_6685 (Protein kinase domain-containing protein); CP533_5346 (Uncharacterized protein); CP533_2829 (Protein phosphatase); CP533_0965 (Protein kinase domain-containing protein); CP533_4201 (Non-specific serine/threonine protein kinase); CP533_4143 (Alternative oxidase); CP533_2839 (Uncharacterized protein); CP533_0939 (Uncharacterized protein); CP533_3972 (Uncharacterized protein); CP533_6164 (PPM-type phosphatase domain-containing protein); CP533_2718 (PPM-type phosphatase domain-containing protein); CP533_2495 (Protein kinase domain-containing protein); CP533_4199 (Uncharacterized protein); CP533_6352 (PPM-type phosphatase domain-containing protein); CP533_3419 (Uncharacterized protein); CP533_4291 (AMPK1_CBM domain-containing protein); CP533_2756 (Protein kinase domain-containing protein); CP533_2076 (Uncharacterized protein); CP533_5073 (Protein kinase domain-containing protein); CP533_1770 (Non-specific serine/threonine protein kinase)
Energy dependent regulation of mTOR by LKB1-AMPK, and Nucleotide-activated protein kinase complex: CP533_5251 (Protein kinase domain-containing protein); CP533_2686 (AMPKBI domain-containing protein); CP533_4555 (DUF1752 domain-containing protein); CP533_2833 (Rho-GAP domain-containing protein); CP533_6685 (Protein kinase domain-containing protein); CP533_5346 (Uncharacterized protein); CP533_4201 (Non-specific serine/threonine protein kinase); CP533_2839 (Uncharacterized protein); CP533_4199 (Uncharacterized protein); CP533_4291 (AMPK1_CBM domain-containing protein); CP533_5073 (Protein kinase domain-containing protein); CP533_1770 (Non-specific serine/threonine protein kinase)
Nucleotide-activated protein kinase complex, and CaM pathway: CP533_5251 (Protein kinase domain-containing protein); CP533_2686 (AMPKBI domain-containing protein); CP533_2833 (Rho-GAP domain-containing protein); CP533_4201 (Non-specific serine/threonine protein kinase); CP533_2839 (Uncharacterized protein); CP533_4199 (Uncharacterized protein); CP533_5073 (Protein kinase domain-containing protein)
PPM-type phosphatase-like domain, and Tyrosine-protein kinase, active site: CP533_0884 (Protein kinase domain-containing protein); CP533_2829 (Protein phosphatase); CP533_4143 (Alternative oxidase); CP533_3972 (Uncharacterized protein); CP533_6164 (PPM-type phosphatase domain-containing protein); CP533_2718 (PPM-type phosphatase domain-containing protein); CP533_2495 (Protein kinase domain-containing protein); CP533_6352 (PPM-type phosphatase domain-containing protein); CP533_3419 (Uncharacterized protein); CP533_2756 (Protein kinase domain-containing protein)
PPM-type phosphatase, divalent cation binding, and Tyrosine-protein kinase, active site: CP533_0884 (Protein kinase domain-containing protein); CP533_3972 (Uncharacterized protein); CP533_6164 (PPM-type phosphatase domain-containing protein); CP533_2718 (PPM-type phosphatase domain-containing protein); CP533_2495 (Protein kinase domain-containing protein)
Mixed, incl. Regulation of cell septum assembly, and AGC-kinase, C-terminal: CP533_2580 (Protein kinase domain-containing protein); CP533_0355 (Uncharacterized protein); CP533_3007 (Uncharacterized protein); CP533_2558 (Uncharacterized protein); CP533_3742 (Uncharacterized protein); CP533_3741 (Rab-GAP TBC domain-containing protein); CP533_2559 (Rab-GAP TBC domain-containing protein); CP533_5250 (Uncharacterized protein); CP533_2862 (Uncharacterized protein); CP533_2279 (TYR_PHOSPHATASE_2 domain-containing protein); CP533_4080 (Uncharacterized protein); CP533_6376 (Uncharacterized protein); CP533_5022 (Non-specific serine/threonine protein kinase); CP533_2872 (Protein kinase domain-containing protein); CP533_5513 (Uncharacterized protein); CP533_3447 (Protein kinase domain-containing protein); CP533_0551 (Protein kinase domain-containing protein); CP533_5325 (Rab-GAP TBC domain-containing protein); CP533_1930 (Uncharacterized protein); CP533_2080 (Uncharacterized protein); CP533_5131 (Protein kinase domain-containing protein)
Mixed, incl. Positive regulation of cell septum assembly, and Hippo signaling pathway - multiple species: CP533_0355 (Uncharacterized protein); CP533_3007 (Uncharacterized protein); CP533_2558 (Uncharacterized protein); CP533_3741 (Rab-GAP TBC domain-containing protein); CP533_2279 (TYR_PHOSPHATASE_2 domain-containing protein); CP533_5022 (Non-specific serine/threonine protein kinase); CP533_0551 (Protein kinase domain-containing protein)
